# Carbon fixation in photosynthetic organisms - Campylobacter coli RM1875
KEGG pathway ccf00710
Organism: Campylobacter coli RM1875 (Prokaryotes > Bacteria > Campylobacterota > Campylobacter)
Genes are placed on KEGG's reference pathway by orthology. The organism may not use every step.
Class: Metabolism > Energy metabolism

## Reductive pentose phosphate cycle (Calvin cycle) (module M00165, partly present)
1. CO2 + D-Ribulose 1,5-bisphosphate => 3-Phospho-D-glycerate. Reaction R00024. No gene is listed for this step.
2. 3-Phospho-D-glycerate => 3-Phospho-D-glyceroyl phosphate. ATP + 3-Phospho-D-glycerate <=> ADP + 3-Phospho-D-glyceroyl phosphate (R01512, EC 2.7.2.3). Catalysed by phosphoglycerate kinase: pgk (YSQ_01860).
3. 3-Phospho-D-glyceroyl phosphate => D-Glyceraldehyde 3-phosphate. D-Glyceraldehyde 3-phosphate + Orthophosphate + NAD+ <=> 3-Phospho-D-glyceroyl phosphate + NADH + H+ (R01061, EC 1.2.1.12). Catalysed by glyceraldehyde 3-phosphate dehydrogenase (phosphorylating): YSQ_01855.
4. D-Glyceraldehyde 3-phosphate <=> Glycerone phosphate (R01015, EC 5.3.1.1). Catalysed by triosephosphate isomerase (TIM): YSQ_01865.
5. D-Glyceraldehyde 3-phosphate + Glycerone phosphate => D-Fructose 1,6-bisphosphate. D-Fructose 1,6-bisphosphate <=> Glycerone phosphate + D-Glyceraldehyde 3-phosphate (R01068, EC 4.1.2.13). Catalysed by fructose-bisphosphate aldolase, class II: YSQ_02585.
6. D-Fructose 1,6-bisphosphate => D-Fructose 6-phosphate. D-Fructose 1,6-bisphosphate + H2O <=> D-Fructose 6-phosphate + Orthophosphate (R00762, EC 3.1.3.11). Catalysed by fructose-1,6-bisphosphatase I: YSQ_05210.
7. D-Fructose 6-phosphate + D-Glyceraldehyde 3-phosphate <=> D-Erythrose 4-phosphate + D-Xylulose 5-phosphate (R01067, EC 2.2.1.1). Catalysed by transketolase: YSQ_00575.
8. D-Erythrose 4-phosphate + Glycerone phosphate => Sedoheptulose 1,7-bisphosphate. Sedoheptulose 1,7-bisphosphate <=> Glycerone phosphate + D-Erythrose 4-phosphate (R01829, EC 4.1.2.13). Catalysed by fructose-bisphosphate aldolase, class II: YSQ_02585.
9. From the product of step 7: D-Erythrose 4-phosphate + D-Fructose 6-phosphate => Sedoheptulose 7-phosphate + D-Glyceraldehyde 3-phosphate. Sedoheptulose 7-phosphate + D-Glyceraldehyde 3-phosphate <=> D-Erythrose 4-phosphate + D-Fructose 6-phosphate (R08575, EC 2.2.1.2). Catalysed by transaldolase: YSQ_08505.
10. From the product of step 8: Sedoheptulose 1,7-bisphosphate => Sedoheptulose 7-phosphate. Reaction R01845. No gene is listed for this step.
11. Sedoheptulose 7-phosphate + D-Glyceraldehyde 3-phosphate <=> D-Ribose 5-phosphate + D-Xylulose 5-phosphate (R01641, EC 2.2.1.1). Catalysed by transketolase: YSQ_00575.
12. D-Ribose 5-phosphate <=> D-Ribulose 5-phosphate (R01056, EC 5.3.1.6). Catalysed by ribose 5-phosphate isomerase B: YSQ_04600.
13. From the product of step 11: D-Xylulose 5-phosphate => D-Ribulose 5-phosphate. D-Ribulose 5-phosphate <=> D-Xylulose 5-phosphate (R01529, EC 5.1.3.1). Catalysed by ribulose-phosphate 3-epimerase: YSQ_07610.
14. D-Ribulose 5-phosphate => D-Ribulose 1,5-bisphosphate. Reaction R01523. No gene is listed for this step.

## Further reactions
  Oxaloacetate => (S)-Malate. (S)-Malate + NAD+ <=> Oxaloacetate + NADH + H+ (R00342, EC 1.1.1.37). Catalysed by malate dehydrogenase: YSQ_07195.
  Oxaloacetate => Phosphoenolpyruvate. ATP + Oxaloacetate <=> ADP + Phosphoenolpyruvate + CO2 (R00341, EC 4.1.1.49). Catalysed by phosphoenolpyruvate carboxykinase (ATP): YSQ_04565.
  (S)-Malate <=> Pyruvate + CO2. (S)-Malate + NADP+ <=> Pyruvate + CO2 + NADPH + H+ (R00216, EC 1.1.1.40). Catalysed by malate dehydrogenase (oxaloacetate-decarboxylating)(NADP+): YSQ_02425.
